Protein modification > phosphorylation > TKL protein kinase superfamily > LRR-XIII protein kinase families
Quercus lobata, MapMan bin assignment (PLAZA 5.0)

Identifier: 18.4.1.13
Parent bin: Protein modification > phosphorylation > TKL protein kinase superfamily
Child terms with annotated genes: Protein modification > phosphorylation > TKL protein kinase superfamily > LRR-XIII protein kinase families > protein kinase (LRR-XIIIa) (2); Protein modification > phosphorylation > TKL protein kinase superfamily > LRR-XIII protein kinase families > protein kinase (LRR-XIIIb) (2)

Protein modification > phosphorylation > TKL protein kinase superfamily > LRR-XIII protein kinase families > protein kinase (LRR-XIIIa) (2):
LOC115965937, QL12p002151

Protein modification > phosphorylation > TKL protein kinase superfamily > LRR-XIII protein kinase families > protein kinase (LRR-XIIIb) (2):
LOC115971358, LOC115974775
